Organism: Mus musculus (translated from human by orthology)
Evidence: text mining, prediction, high-throughput screens or automatic expansion of pathway diagrams; not curated as such by hand

Text-mined or predicted regulation:
- Phosphorylation at Tyr78 by Ptpn1 [Sparser; PMID 26385316]
- Phosphorylation at Ser82 by Ddr2 [REACH; PMID 27341689]; Shh [REACH; PMID 30573683]; Sag [REACH; PMID 30573683]; Dok2 [REACH, Sparser; PMID 20574519]; Fkbp4 [REACH; PMID 24933248]; Ifng [Sparser; PMID 32274896]; Hif1a [Sparser; PMID 33798417]; Mapk9 [Sparser; PMID 19243475]; Gsk3b [KEA; PMID 17570479]; Mapk14 [KEA; PMID 17570479]; Cdk7 [REACH]
- Phosphorylation at Ser112 by Ddr2 [REACH; PMID 27341689]; Shh [REACH; PMID 30573683]; Sag [REACH; PMID 30573683]; Dok2 [REACH, Sparser; PMID 20574519]; Fkbp4 [REACH; PMID 24933248]; Ifng [Sparser; PMID 32274896]; Hif1a [Sparser; PMID 33798417]; Mapk9 [Sparser; PMID 19243475]; Gsk3b [KEA; PMID 17570479]; Mapk14 [KEA; PMID 17570479]; Cdk7 [REACH]
- Phosphorylation at Ser273 by Cdk5r1 [RLIMS-P, Sparser; PMID 20651677, 23371897, 23562662, 25083916, 27352979, 27483259, 28611668, 29311579, 30248999, 31581474, 32024237, 32249683]; Tnf [Sparser; PMID 22078880, 32413335]; Ugcg [REACH; PMID 27142691]; Prdm16 [REACH; PMID 22405074]; Gh1 [REACH; PMID 30325658]; Thrap3 [REACH; PMID 27389787]; Ephb2 [REACH; PMID 25409143]; Adam17 [Sparser; PMID 20651683]

Target: Pparg
Identifier: P37238
Protein name: Peroxisome proliferator-activated receptor gamma